Organism: Capsicum annuum
Source: MapMan bin assignment (PLAZA 5.0)

Genes assigned to this bin (1):
- CAN.G798.8

MapMan bin: Coenzyme metabolism > iron-sulfur cluster assembly machinery > plastidial SUF system > transfer phase > assembly factor (IBA57)
Identifier: 7.11.1.2.4
Parent bin: Coenzyme metabolism > iron-sulfur cluster assembly machinery > plastidial SUF system > transfer phase
